# Citrate cycle (TCA cycle) - Poecilia mexicana (shortfin molly)
KEGG pathway pmei00020
Organism: Poecilia mexicana (shortfin molly) (Eukaryotes > Animals > Fishes > other Teleostei)
The steps and any description are KEGG's general ones. This genome's genes are matched to them by orthology.
Class: Metabolism > Carbohydrate metabolism

The citrate cycle (TCA cycle, Krebs cycle) is an important aerobic pathway for the final steps of the oxidation of carbohydrates and fatty acids. The cycle starts with acetyl-CoA, the activated form of acetate, derived from glycolysis and pyruvate oxidation for carbohydrates and from beta oxidation of fatty acids. The two-carbon acetyl group in acetyl-CoA is transferred to the four-carbon compound of oxaloacetate to form the six-carbon compound of citrate. In a series of reactions two carbons in citrate are oxidized to CO2 and the reaction pathway supplies NADH for use in the oxidative phosphorylation and other metabolic processes. The pathway also supplies important precursor metabolites including 2-oxoglutarate. At the end of the cycle the remaining four-carbon part is transformed back to oxaloacetate. According to the genome sequence data, many organisms seem to lack genes for the full cycle, but contain genes for specific segments.

Citrate cycle (TCA cycle, Krebs cycle) (module M00009, complete in this genome)
Step 1: Acetyl-CoA + Oxaloacetate <=> Citrate. Citrate + CoA <=> Acetyl-CoA + H2O + Oxaloacetate (R00351, EC 2.3.3.1). Catalysed by citrate synthase: cs (106917054).
Step 2: Citrate <=> Isocitrate. Citrate <=> cis-Aconitate + H2O (R01325, EC 4.2.1.3). Catalysed by aconitate hydratase: aco1 (106909656), aco2 (106930075), aco2 (106930566). Then: Isocitrate <=> cis-Aconitate + H2O (R01900, EC 4.2.1.3). Catalysed by aconitate hydratase: aco1, aco2. Alternatively: Citrate <=> Isocitrate (R01324, EC 4.2.1.3). Catalysed by aconitate hydratase: aco1, aco2.
Step 3: Isocitrate => 2-Oxoglutarate. Isocitrate + NADP+ <=> Oxalosuccinate + NADPH + H+ (R01899, EC 1.1.1.42). Catalysed by isocitrate dehydrogenase: idh1 (106917647), idh2 (106921438), 106931419. Then: Oxalosuccinate <=> 2-Oxoglutarate + CO2 (R00268, EC 1.1.1.42). Catalysed by isocitrate dehydrogenase: idh1, idh2, 106931419. Alternatively: Isocitrate + NADP+ <=> 2-Oxoglutarate + CO2 + NADPH + H+ (R00267, EC 1.1.1.42). Catalysed by isocitrate dehydrogenase: idh1, idh2, 106931419. Alternatively: Isocitrate + NAD+ <=> 2-Oxoglutarate + CO2 + NADH + H+ (R00709, EC 1.1.1.41). Catalysed by isocitrate dehydrogenase (NAD+): 106905448, idh3g (106914953), idh3a (106926795), idh3b (106927197).
Step 4: 2-Oxoglutarate + Enzyme N6-(lipoyl)lysine => [Dihydrolipoyllysine-residue succinyltransferase] S-succinyldihydrolipoyllysine. 2-Oxoglutarate + Thiamin diphosphate <=> 3-Carboxy-1-hydroxypropyl-ThPP + CO2 (R00621, EC 1.2.4.2). Catalysed by 2-oxoglutarate dehydrogenase E1 component: ogdha (106908470), ogdhb (106915212). Then: 3-Carboxy-1-hydroxypropyl-ThPP + Enzyme N6-(lipoyl)lysine <=> [Dihydrolipoyllysine-residue succinyltransferase] S-succinyldihydrolipoyllysine + Thiamin diphosphate (R03316, EC 1.2.4.2). Catalysed by 2-oxoglutarate dehydrogenase E1 component: ogdha, ogdhb. Alternatively: 2-Oxoglutarate + Enzyme N6-(lipoyl)lysine <=> [Dihydrolipoyllysine-residue succinyltransferase] S-succinyldihydrolipoyllysine + CO2 (R01700, EC 1.2.4.2). Catalysed by 2-oxoglutarate dehydrogenase E1 component: ogdha, ogdhb.
Step 5: [Dihydrolipoyllysine-residue succinyltransferase] S-succinyldihydrolipoyllysine <=> Succinyl-CoA + Enzyme N6-(dihydrolipoyl)lysine. Succinyl-CoA + Enzyme N6-(dihydrolipoyl)lysine <=> CoA + [Dihydrolipoyllysine-residue succinyltransferase] S-succinyldihydrolipoyllysine (R02570, EC 2.3.1.61). Catalysed by 2-oxoglutarate dehydrogenase E2 component (dihydrolipoamide succinyltransferase): dlst (106903771), 106920007.
Step 6: Enzyme N6-(dihydrolipoyl)lysine <=> Enzyme N6-(lipoyl)lysine. Enzyme N6-(dihydrolipoyl)lysine + NAD+ <=> Enzyme N6-(lipoyl)lysine + NADH + H+ (R07618, EC 1.8.1.4). Catalysed by dihydrolipoyl dehydrogenase: dld (106925586).
Step 7: Succinyl-CoA <=> Succinate. GTP + Succinate + CoA <=> GDP + Orthophosphate + Succinyl-CoA (R00432, EC 6.2.1.4). Catalysed by succinyl-CoA synthetase alpha subunit: suclg1 (106928941); succinyl-CoA synthetase beta subunit: suclg2 (106903442), sucla2 (106927238). Alternatively: ITP + Succinate + CoA <=> IDP + Orthophosphate + Succinyl-CoA (R00727, EC 6.2.1.4). Catalysed by succinyl-CoA synthetase alpha subunit: suclg1; succinyl-CoA synthetase beta subunit: suclg2, sucla2.
Step 8: Succinate <=> Fumarate. Quinone + Succinate <=> Hydroquinone + Fumarate (R02164, EC 1.3.5.1). Catalysed by succinate dehydrogenase (ubiquinone) flavoprotein subunit: sdha (106928709); succinate dehydrogenase (ubiquinone) iron-sulfur subunit: 106928075, sdhb (106929635); succinate dehydrogenase (ubiquinone) cytochrome b560 subunit: sdhc (106933344); succinate dehydrogenase (ubiquinone) membrane anchor subunit: sdhd (106911402).
Step 9: Fumarate <=> (S)-Malate. (S)-Malate <=> Fumarate + H2O (R01082, EC 4.2.1.2). Catalysed by fumarate hydratase, class II: fh (106930488).
Step 10: (S)-Malate <=> Oxaloacetate. (S)-Malate + NAD+ <=> Oxaloacetate + NADH + H+ (R00342, EC 1.1.1.37). Catalysed by malate dehydrogenase: mdh1ab (106913728), mdh1 (106927296); malate dehydrogenase: mdh2 (106908802), 106911840.

Pyruvate oxidation, pyruvate => acetyl-CoA (module M00307, complete in this genome)
Step 1: Pyruvate + Thiamin diphosphate => 2-(alpha-Hydroxyethyl)thiamine diphosphate. Pyruvate + Thiamin diphosphate <=> 2-(alpha-Hydroxyethyl)thiamine diphosphate + CO2 (R00014, EC 1.2.4.1). Catalysed by pyruvate dehydrogenase E1 component subunit alpha: pdha1a (106921894), 106928397; pyruvate dehydrogenase E1 component subunit beta: pdhb (106917364).
Step 2: 2-(alpha-Hydroxyethyl)thiamine diphosphate + Enzyme N6-(lipoyl)lysine <=> [Dihydrolipoyllysine-residue acetyltransferase] S-acetyldihydrolipoyllysine + Thiamin diphosphate (R03270, EC 1.2.4.1). Catalysed by pyruvate dehydrogenase E1 component subunit alpha: pdha1a, 106928397; pyruvate dehydrogenase E1 component subunit beta: pdhb.
Step 3: [Dihydrolipoyllysine-residue acetyltransferase] S-acetyldihydrolipoyllysine <=> Acetyl-CoA + Enzyme N6-(dihydrolipoyl)lysine. Acetyl-CoA + Enzyme N6-(dihydrolipoyl)lysine <=> CoA + [Dihydrolipoyllysine-residue acetyltransferase] S-acetyldihydrolipoyllysine (R02569, EC 2.3.1.12). Catalysed by pyruvate dehydrogenase E2 component (dihydrolipoyllysine-residue acetyltransferase): dlat (106921432).
* Alternative to steps 1-3: Pyruvate => Acetyl-CoA. Pyruvate + CoA + NAD+ <=> Acetyl-CoA + CO2 + NADH + H+ (R00209, EC 1.2.1.104). Catalysed by pyruvate dehydrogenase E1 component subunit alpha: pdha1a, 106928397; pyruvate dehydrogenase E1 component subunit beta: pdhb; dihydrolipoyl dehydrogenase: dld; pyruvate dehydrogenase E2 component (dihydrolipoyllysine-residue acetyltransferase): dlat.
Step 4: Enzyme N6-(dihydrolipoyl)lysine <=> Enzyme N6-(lipoyl)lysine. Reaction R07618 (dld), as in step 6 of module M00009.

Further reactions
* Acetyl-CoA + Oxaloacetate <=> Citrate. ATP + Citrate + CoA <=> ADP + Orthophosphate + Acetyl-CoA + Oxaloacetate (R00352, EC 2.3.3.8). Catalysed by ATP citrate (pro-S)-lyase: aclya (106921562), 106926202.
* Oxaloacetate => Phosphoenolpyruvate. GTP + Oxaloacetate <=> GDP + Phosphoenolpyruvate + CO2 (R00431, EC 4.1.1.32). Catalysed by phosphoenolpyruvate carboxykinase (GTP): pck2 (106909565), pck1 (106926981).
* Oxaloacetate => Phosphoenolpyruvate. ITP + Oxaloacetate <=> IDP + Phosphoenolpyruvate + CO2 (R00726, EC 4.1.1.32). Catalysed by phosphoenolpyruvate carboxykinase (GTP): pck2, pck1.
* Pyruvate => Oxaloacetate. ATP + Pyruvate + HCO3- <=> ADP + Orthophosphate + Oxaloacetate (R00344, EC 6.4.1.1). Catalysed by pyruvate carboxylase: pcxb (106925483).

Compounds on the reference map, across all species
Pyruvate; Acetyl-CoA; 2-Oxoglutarate; Oxaloacetate; Succinate; Thiamin diphosphate; Phosphoenolpyruvate; Succinyl-CoA; Fumarate; (S)-Malate; Citrate; Isocitrate; cis-Aconitate; 2-(alpha-Hydroxyethyl)thiamine diphosphate; Oxalosuccinate; 3-Carboxy-1-hydroxypropyl-ThPP; Enzyme N6-(lipoyl)lysine; Enzyme N6-(dihydrolipoyl)lysine; [Dihydrolipoyllysine-residue succinyltransferase] S-succinyldihydrolipoyllysine; [Dihydrolipoyllysine-residue acetyltransferase] S-acetyldihydrolipoyllysine

Modules complete in this genome
* Citrate cycle, first carbon oxidation, oxaloacetate => 2-oxoglutarate (M00010)
* Citrate cycle, second carbon oxidation, 2-oxoglutarate => oxaloacetate (M00011)
* Gluconeogenesis, oxaloacetate => fructose-6P (M00003)
* Citrate cycle (TCA cycle, Krebs cycle) (M00009)
* Pyruvate oxidation, pyruvate => acetyl-CoA (M00307)

Related pathways
* Glycolysis / Gluconeogenesis; Ascorbate and aldarate metabolism; Fatty acid biosynthesis; Fatty acid elongation; Fatty acid degradation; Oxidative phosphorylation; Arginine biosynthesis; Alanine, aspartate and glutamate metabolism; Valine, leucine and isoleucine degradation; Tyrosine metabolism; D-Amino acid metabolism; Glyoxylate and dicarboxylate metabolism
